Pathway: Arabinogalactan biosynthesis - Mycobacterium - Nocardia terpenica
KEGG pathway ntp00572
Organism: Nocardia terpenica (Prokaryotes > Bacteria > Actinomycetota > Nocardia)
Derived from the reference map by orthology, which does not show that the pathway is active here.
Class: Metabolism > Glycan biosynthesis and metabolism

Just like lipoarabinomannan (map00571), arabinogalactan (AG) is a major heteropolysaccharide found on the mycobacterium cell wall. AG consists of a linear galactan chain of galactofuranosyl (Galf) residues covalently connected to peptidoglycan (PG), with branches of three similar arabinan chains comprising arabinofuranosyl (Araf) residues. The non-reducing ends of arabinans are often covalently attached to the long fatty acids of mycolic acids. Thus, the covalently linked network of PG and mycolylated AG, termed the mycolyl-arabinogalactan-peptidoglycan (mAGP) complex, forms an exceptionally robust cell wall and provides a permeability barrier to antibiotics.

Galactofuranan biosynthesis, decaprenyl phosphate + UDP-GlcNAc (+ dTDP-Rha/UDP-Galf) => GL-5 (module M00888, complete in this genome):
1) Decaprenol phosphate + UDP-N-acetyl-D-glucosamine => GlcNAc-pyrophosphoryldecaprenol. UDP-N-acetyl-D-glucosamine + Decaprenol phosphate <=> UMP + GlcNAc-pyrophosphoryldecaprenol (R12075, EC 2.7.8.35). Catalysed by UDP-GlcNAc:undecaprenyl-phosphate/decaprenyl-phosphate GlcNAc-1-phosphate transferase: CRH09_07075.
2) GlcNAc-pyrophosphoryldecaprenol + dTDP-L-rhamnose => Rhamnosyl-N-acetyl-glucosaminyl-decaprenyl diphosphate. dTDP-L-rhamnose + GlcNAc-pyrophosphoryldecaprenol <=> dTDP + Rhamnosyl-N-acetyl-glucosaminyl-decaprenyl diphosphate (R12077, EC 2.4.1.289). Catalysed by N-acetylglucosaminyl-diphospho-decaprenol L-rhamnosyltransferase: CRH09_32680, CRH09_39080.
3) Rhamnosyl-N-acetyl-glucosaminyl-decaprenyl diphosphate + UDP-alpha-D-galactofuranose => Glycolipid 3. UDP-alpha-D-galactofuranose + Rhamnosyl-N-acetyl-glucosaminyl-decaprenyl diphosphate <=> UDP + Glycolipid 3 (R12078, EC 2.4.1.287). Catalysed by rhamnopyranosyl-N-acetylglucosaminyl-diphospho-decaprenol beta-1,3/1,4-galactofuranosyltransferase: CRH09_00985.
4) Glycolipid 3 => Glycolipid 4. UDP-alpha-D-galactofuranose + Glycolipid 3 <=> UDP + Glycolipid 4 (R12079, EC 2.4.1.287). Catalysed by rhamnopyranosyl-N-acetylglucosaminyl-diphospho-decaprenol beta-1,3/1,4-galactofuranosyltransferase: CRH09_00985.
5) Glycolipid 4 => Glycolipid 5. UDP-alpha-D-galactofuranose + Glycolipid 4 <=> UDP + Glycolipid 5 (R12080, EC 2.4.1.288). Catalysed by galactofuranosylgalactofuranosylrhamnosyl-N-acetylglucosaminyl-diphospho-decaprenol beta-1,5/1,6-galactofuranosyltransferase: CRH09_00770, CRH09_00965.

Further reactions:
- AGP + Trehalose monomycolate => mAGP. Trehalose monomycolate + AGP <=> alpha,alpha-Trehalose + mAGP (R13278, EC 2.3.1.-). Catalysed by diacylglycerol O-acyltransferase / trehalose O-mycolyltransferase / mycolyltransferase Ag85: CRH09_00790, CRH09_00795, CRH09_00800, CRH09_00805, CRH09_14050, CRH09_21590.

Other genes on the map:
- CRH09_00785: hypothetical protein [K13687; EC 2.4.2.-]
- CRH09_00850: arabinosyltransferase [K11386; EC 2.4.2.-]
- CRH09_00865: hypothetical protein [K13686; EC 2.4.2.46]
- CRH09_20950: hypothetical protein [K16647; EC 2.4.2.47]
- CRH09_24375: hypothetical protein [K16647; EC 2.4.2.47]
- CRH09_32690: cell wall biosynthesis protein [K27775]
- CRH09_38500: hypothetical protein [K16648; EC 2.4.2.-]

Compounds on the reference map, across all species:
Arabinogalactan; Decaprenol phosphate; dTDP-L-rhamnose; Crosslinked peptidoglycan; AGP; Mycobacterial trehalose monomycolate; Trehalose monomycolate; mAGP; UDP-N-acetyl-D-glucosamine; GlcNAc-pyrophosphoryldecaprenol; Rhamnosyl-N-acetyl-glucosaminyl-decaprenyl diphosphate; Glycolipid 3; Glycolipid 4; Glycolipid 5; C50-P-P-GlcNAc-Rha-linked galactan polymer; (Araf)1 (Galf)12 (GlcNAc)1 (LRha)1 (PP-C50)1; UDP-alpha-D-galactofuranose

Modules complete in this genome:
- Galactofuranan biosynthesis, decaprenyl phosphate + UDP-GlcNAc (+ dTDP-Rha/UDP-Galf) => GL-5 (M00888)

Related pathways:
- Mycolic acid biosynthesis; Amino sugar and nucleotide sugar metabolism; Polyketide sugar unit biosynthesis; Peptidoglycan biosynthesis
